Organism: Enterococcus florum. Proteins placed by automatic annotation (unreviewed entries).

Sub-pathway: isopentenyl diphosphate from 1-deoxy-D-xylulose 5-phosphate
Step 3 of 6: 4-(cytidine 5'-diphospho)-2-C-methyl-D-erythritol kinase (EC 2.7.1.148). Genes: ispE (NRIC_20360, A0A4P5P811)
  4-CDP-2-C-methyl-D-erythritol + ATP = 4-CDP-2-C-methyl-D-erythritol 2-phosphate + ADP + H(+) [RHEA:18437]

Pathway: isopentenyl diphosphate biosynthesis via DXP pathway (isoprenoid biosynthesis) in Enterococcus florum.
